Phosphatidylethanolamine biosynthesis in Methylomonas lenta

Class: Phospholipid metabolism. Proteins placed by automatic annotation (unreviewed entries).

Sub-pathway: phosphatidylethanolamine from CDP-diacylglycerol
Step 2 of 2: phosphatidylserine decarboxylase (EC 4.1.1.65). Genes: psd (A1359_12560, A0A177N7R2)
  a 1,2-diacyl-sn-glycero-3-phospho-L-serine + H(+) = a 1,2-diacyl-sn-glycero-3-phosphoethanolamine + CO2 [RHEA:20828]
